Mureine biosynthesis in Aureibaculum algae 10Alg 115

Genome GCF_006065315.1 (Bacteroidota); 11 of 11 orthologous groups present.

- MurA, UDP-N-acetylglucosamine enolpyruvyl transferase (COG0766; EC 2.5.1.7): FF125_RS12960 (WP_138950162.1, 436 aa)
  phosphoenolpyruvate + UDP-N-acetyl-alpha-D-glucosamine = UDP-N-acetyl-3-O-(1-carboxyvinyl)-alpha-D-glucosamine + phosphate
- MurB, UDP-N-acetylmuramate dehydrogenase (COG0812; 1.3.1.98): FF125_RS06330 (WP_138948969.1, 335 aa)
  UDP-N-acetyl-alpha-D-muramate + NADP(+) = UDP-N-acetyl-3-O-(1-carboxyvinyl)-alpha-D-glucosamine + NADPH + H(+)
- MurC, UDP-N-acetylmuramate-alanine ligase (COG0773; EC 6.3.2.8): FF125_RS03755 (WP_138948521.1, 450 aa), FF125_RS04485 (WP_138948653.1, 186 aa)
  UDP-N-acetyl-alpha-D-muramate + L-alanine + ATP = UDP-N-acetyl-alpha-D-muramoyl-L-alanine + ADP + phosphate + H(+)
- MurD, UDP-N-acetylmuramoylalanine-D-glutamate ligase (COG0771; EC 6.3.2.9): FF125_RS03740 (WP_138948518.1, 444 aa)
  UDP-N-acetyl-alpha-D-muramoyl-L-alanine + D-glutamate + ATP = UDP-N-acetyl-alpha-D-muramoyl-L-alanyl-D-glutamate + ADP + phosphate + H(+)
- MurE, UDP-N-acetylmuramyl tripeptide synthase (COG0769; EC 6.3.2.13): FF125_RS03730 (WP_138948516.1, 487 aa)
  UDP-N-acetyl-alpha-D-muramoyl-L-alanyl-D-glutamate + meso-2,6-diaminopimelate + ATP = UDP-N-acetyl-alpha-D-muramoyl-L-alanyl-gamma-D-glutamyl-meso-2,6-diaminopimelate + ADP + phosphate + H(+)
- MurF, UDP-N-acetylmuramyl pentapeptide synthase (COG0770; EC 6.3.2.10): FF125_RS15880 (WP_138950720.1, 425 aa)
  UDP-N-acetyl-alpha-D-muramoyl-L-alanyl-gamma-D-glutamyl-L-lysine + D-alanyl-D-alanine + ATP = UDP-N-acetyl-alpha-D-muramoyl-L-alanyl-gamma-D-glutamyl-L-lysyl-D-alanyl-D-alanine + ADP + phosphate + H(+)
- Rfe, UDP-N-acetylmuramyl pentapeptide phosphotransferase/UDP-N-acetylglucosamine-1-phosphate transferase (COG0472; EC 2.7.8.13): FF125_RS03735 (WP_138948517.1, 412 aa), FF125_RS10435 (WP_138949714.1, 319 aa)
  UDP-N-acetyl-alpha-D-muramoyl-L-alanyl-gamma-D-glutamyl-L-lysyl-D-alanyl-D-alanine + di-trans,octa-cis-undecaprenyl phosphate = Mur2Ac(oyl-L-Ala-gamma-D-Glu-L-Lys-D-Ala-D-Ala)-di-trans,octa-cis-undecaprenyl diphosphate + UMP
- MurG, UDP-N-acetylglucosamine:LPS N-acetylglucosamine transferase (COG0707; EC 2.4.1.227): FF125_RS03750 (WP_138948520.1, 364 aa)
  Mur2Ac(oyl-L-Ala-gamma-D-Glu-L-Lys-D-Ala-D-Ala)-di-trans,octa-cis-undecaprenyl diphosphate + UDP-N-acetyl-alpha-D-glucosamine = beta-D-GlcNAc-(1->4)-Mur2Ac(oyl-L-Ala-gamma-D-Glu-L-Lys-D-Ala-D-Ala)-di-trans,octa-cis-undecaprenyl diphosphate + UDP + H(+)
- MurI, Glutamate racemase (COG0796; EC 5.1.1.3): FF125_RS03130 (WP_138948409.1, 263 aa)
  L-glutamate = D-glutamate
- DdlA, D-alanine-D-alanine ligase (COG1181; EC 6.3.2.4): FF125_RS06690 (WP_138949033.1, 323 aa)
  2 D-alanine + ATP = D-alanyl-D-alanine + ADP + phosphate + H(+)
- Alr, Alanine racemase (COG0787; EC 5.1.1.1): FF125_RS00485 (WP_138947943.1, 367 aa)
  L-alanine = D-alanine
